# Familial Idiopathic Inflammatory Myopathy

Organism: Mus musculus
Source: Rat Genome Database disease ontology annotations
Evidence codes: ISO sequence orthology

Genes annotated directly (2):
- Capn3 (calpain 3): ISO from ClinVar PMID:25741868
- Ptpn22 (protein tyrosine phosphatase, non-receptor type 22 (lymphoid)): susceptibility, ISO PMID:18821667

Identifier: DOID:9003997
Synonyms: idiopathic myopathy
Parent terms: is a myositis
